EMBL GEMs Mycoplasma felis ATCC 23391: Transport, Inner Membrane
Organism: Mycoplasma felis ATCC 23391
46 reactions and 3 genes.
The model file names no subsystems; reactions are grouped by the subsystem or pathway that their identifiers have in BiGG, VMH, KEGG or MetaCyc, so a group may be only a fragment of its pathway.

reaction | equation | compartment | EC | gene rule | PMID
1,2 diacylglycerol transport via flipping (periplasm to cytoplasm, n-C16:0) | 1,2-Diacyl-sn-glycerol (dihexadecanoyl, n-C16:0) [periplasm] → 1,2-Diacyl-sn-glycerol (dihexadecanoyl, n-C16:0) [cytosol] | several | - | - | -
2-Acyl-sn-glycero-3-phosphoethanolamine (n-C12:0) transporter via facilitated diffusion (periplasm) | 2-Acyl-sn-glycero-3-phosphoethanolamine (n-C12:0) [periplasm] → 2-Acyl-sn-glycero-3-phosphoethanolamine (n-C12:0) [cytosol] | several | - | - | -
2-Acyl-sn-glycero-3-phosphoethanolamine (n-C14:0) transporter via facilitated diffusion (periplasm) | 2-Acyl-sn-glycero-3-phosphoethanolamine (n-C14:0) [periplasm] → 2-Acyl-sn-glycero-3-phosphoethanolamine (n-C14:0) [cytosol] | several | - | - | -
2-Acyl-sn-glycero-3-phosphoethanolamine (n-C14:1) transporter via facilitated diffusion (periplasm) | 2-Acyl-sn-glycero-3-phosphoethanolamine (n-C14:1) [periplasm] → 2-Acyl-sn-glycero-3-phosphoethanolamine (n-C14:1) [cytosol] | several | - | - | -
2-Acyl-sn-glycero-3-phosphoethanolamine (n-C16:0) transporter via facilitated diffusion (periplasm) | 2-Acyl-sn-glycero-3-phosphoethanolamine (n-C16:0) [periplasm] → 2-Acyl-sn-glycero-3-phosphoethanolamine (n-C16:0) [cytosol] | several | - | - | -
2-Acyl-sn-glycero-3-phosphoethanolamine (n-C16:1) transporter via facilitated diffusion (periplasm) | 2-Acyl-sn-glycero-3-phosphoethanolamine (n-C16:1) [periplasm] → 2-Acyl-sn-glycero-3-phosphoethanolamine (n-C16:1) [cytosol] | several | - | - | -
2-Acyl-sn-glycero-3-phosphoethanolamine (n-C18:0) transporter via facilitated diffusion (periplasm) | 2-Acyl-sn-glycero-3-phosphoethanolamine (n-C18:0) [periplasm] → 2-Acyl-sn-glycero-3-phosphoethanolamine (n-C18:0) [cytosol] | several | - | - | -
2-Acyl-sn-glycero-3-phosphoethanolamine (n-C18:1) transporter via facilitated diffusion (periplasm) | 2-Acyl-sn-glycero-3-phosphoethanolamine (n-C18:1) [periplasm] → 2-Acyl-sn-glycero-3-phosphoethanolamine (n-C18:1) [cytosol] | several | - | - | -
2-Acyl-sn-glycero-3-phosphoglycerol (n-C12:0) transporter via facilitated diffusion (periplasm) | 2-Acyl-sn-glycero-3-phosphoglycerol (n-C12:0) [periplasm] → 2-Acyl-sn-glycero-3-phosphoglycerol (n-C12:0) [cytosol] | several | - | - | -
2-Acyl-sn-glycero-3-phosphoglycerol (n-C16:1) transporter via facilitated diffusion (periplasm) | 2-Acyl-sn-glycero-3-phosphoglycerol (n-C16:1) [periplasm] → 2-Acyl-sn-glycero-3-phosphoglycerol (n-C16:1) [cytosol] | several | - | - | -
2-Acyl-sn-glycero-3-phosphoglycerol (n-C18:1) transporter via facilitated diffusion (periplasm) | 2-Acyl-sn-glycero-3-phosphoglycerol (n-C18:1) [periplasm] → 2-Acyl-sn-glycero-3-phosphoglycerol (n-C18:1) [cytosol] | several | - | - | -
N-acetylmuramate transport via PEP:Pyr PTS (periplasm) | Phosphoenolpyruvate [cytosol] + N-Acetylmuramate [periplasm] → N-acetylmuramate 6-phosphate [cytosol] + Pyruvate [cytosol] | several | - | - | -
L-asparagine transport via ABC system (periplasm) | ATP [cytosol] + H2O [cytosol] + L-Asparagine [periplasm] → ADP [cytosol] + L-Asparagine [cytosol] + H+ [cytosol] + Phosphate [cytosol] | several | - | - | -
Calcium transport via ABC system (periplasm) | ATP [cytosol] + H2O [cytosol] + Calcium [periplasm] → ADP [cytosol] + Calcium [cytosol] + H+ [cytosol] + Phosphate [cytosol] | several | 3.6.3.8 | - | -
Enterochelin transport2 via ABC system periplasm | ATP [cytosol] + Enterochelin [cytosol] + H2O [cytosol] → ADP [cytosol] + H+ [cytosol] + Phosphate [cytosol] + Enterochelin [periplasm] | several | - | WP_036431419.1 | -
Sn-glycerol-3-phosphoglycerol transport via ABC system (periplasm) | ATP [cytosol] + H2O [cytosol] + Glycerophosphoglycerol [periplasm] → ADP [cytosol] + Glycerophosphoglycerol [cytosol] + H+ [cytosol] + Phosphate [cytosol] | several | - | - | -
Sn-Glycerol 3-phosphate transport via ABC system (periplasm) | ATP [cytosol] + H2O [cytosol] + Glycerol 3-phosphate [periplasm] → ADP [cytosol] + Glycerol 3-phosphate [cytosol] + H+ [cytosol] + Phosphate [cytosol] | several | 3.6.3.20 | - | -
Glycerol transport via channel (periplasm) | Glycerol [cytosol] ⇌ Glycerol [periplasm] | several | - | none (spontaneous) | -
H2O transport via diffusion (periplasm) | H2O [periplasm] ⇌ H2O [cytosol] | several | - | none (spontaneous) | -
Hydrogen transport diffusion (periplasm) | H2 [periplasm] ⇌ H2 [cytosol] | several | - | none (spontaneous) | -
L-histidine transport via ABC system (periplasm) | ATP [cytosol] + H2O [cytosol] + L-Histidine [periplasm] → ADP [cytosol] + H+ [cytosol] + L-Histidine [cytosol] + Phosphate [cytosol] | several | 3.6.3.21 | - | -
L-methionine transport via ABC system (periplasm) | ATP [cytosol] + H2O [cytosol] + L-Methionine [periplasm] → ADP [cytosol] + H+ [cytosol] + L-Methionine [cytosol] + Phosphate [cytosol] | several | - | - | -
Phosphatidate transport via ABC system (n-C16:0, periplasm) | ATP [cytosol] + H2O [cytosol] + 1,2-dihexadecanoyl-sn-glycerol 3-phosphate [cytosol] → ADP [cytosol] + H+ [cytosol] + Phosphate [cytosol] + 1,2-dihexadecanoyl-sn-glycerol 3-phosphate [periplasm] | several | - | WP_036430660.1 or WP_036431420.1 | -
Phosphatidate transport via ABC system (n-C16:1, periplasm) | ATP [cytosol] + H2O [cytosol] + 1,2-dihexadec-9-enoyl-sn-glycerol 3-phosphate [cytosol] → ADP [cytosol] + H+ [cytosol] + Phosphate [cytosol] + 1,2-dihexadec-9-enoyl-sn-glycerol 3-phosphate [periplasm] | several | - | WP_036430660.1 or WP_036431420.1 | -
Phosphatidate transport via ABC system (n-C18:1, periplasm) | ATP [cytosol] + H2O [cytosol] + 1,2-dioctadec-11-enoyl-sn-glycerol 3-phosphate [cytosol] → ADP [cytosol] + H+ [cytosol] + Phosphate [cytosol] + 1,2-dioctadec-11-enoyl-sn-glycerol 3-phosphate [periplasm] | several | - | WP_036430660.1 or WP_036431420.1 | -
Phosphatidylethanolamine transport via ABC system (n-C12:0, periplasm) | ATP [cytosol] + H2O [cytosol] + Phosphatidylethanolamine (didodecanoyl, n-C12:0) [cytosol] → ADP [cytosol] + H+ [cytosol] + Phosphate [cytosol] + Phosphatidylethanolamine (didodecanoyl, n-C12:0) [periplasm] | several | - | WP_036430660.1 or WP_036431420.1 | -
Phosphatidylethanolamine transport via ABC system (n-C14:0, periplasm) | ATP [cytosol] + H2O [cytosol] + Phosphatidylethanolamine (ditetradecanoyl, n-C14:0) [cytosol] → ADP [cytosol] + H+ [cytosol] + Phosphate [cytosol] + Phosphatidylethanolamine (ditetradecanoyl, n-C14:0) [periplasm] | several | - | WP_036430660.1 or WP_036431420.1 | -
Phosphatidylethanolamine transport via ABC system (n-C14:1, periplasm) | ATP [cytosol] + H2O [cytosol] + Phosphatidylethanolamine (ditetradec-7-enoyl, n-C14:1) [cytosol] → ADP [cytosol] + H+ [cytosol] + Phosphate [cytosol] + Phosphatidylethanolamine (ditetradec-7-enoyl, n-C14:1) [periplasm] | several | - | WP_036430660.1 or WP_036431420.1 | -
Phosphatidylethanolamine transport via ABC system (n-C16:0, periplasm) | ATP [cytosol] + H2O [cytosol] + Phosphatidylethanolamine (dihexadecanoyl, n-C16:0) [cytosol] → ADP [cytosol] + H+ [cytosol] + Phosphate [cytosol] + Phosphatidylethanolamine (dihexadecanoyl, n-C16:0) [periplasm] | several | - | WP_036430660.1 or WP_036431420.1 | -
Phosphatidylethanolamine transport via ABC system (n-C16:1, periplasm) | ATP [cytosol] + H2O [cytosol] + Phosphatidylethanolamine (dihexadec-9enoyl, n-C16:1) [cytosol] → ADP [cytosol] + H+ [cytosol] + Phosphate [cytosol] + Phosphatidylethanolamine (dihexadec-9enoyl, n-C16:1) [periplasm] | several | - | WP_036430660.1 or WP_036431420.1 | -
Phosphatidylethanolamine transport via ABC system (n-C18:0, periplasm) | ATP [cytosol] + H2O [cytosol] + Phosphatidylethanolamine (dioctadecanoyl, n-C18:0) [cytosol] → ADP [cytosol] + H+ [cytosol] + Phosphate [cytosol] + Phosphatidylethanolamine (dioctadecanoyl, n-C18:0) [periplasm] | several | - | WP_036430660.1 or WP_036431420.1 | -
Phosphatidylethanolamine transport via ABC system (n-C18:1, periplasm) | ATP [cytosol] + H2O [cytosol] + Phosphatidylethanolamine (dioctadec-11-enoyl, n-C18:1) [cytosol] → ADP [cytosol] + H+ [cytosol] + Phosphate [cytosol] + Phosphatidylethanolamine (dioctadec-11-enoyl, n-C18:1) [periplasm] | several | - | WP_036430660.1 or WP_036431420.1 | -
Phosphatidylglycerol transport via ABC system (n-C12:0, periplasm) | ATP [cytosol] + H2O [cytosol] + Phosphatidylglycerol (didodecanoyl, n-C12:0) [cytosol] → ADP [cytosol] + H+ [cytosol] + Phosphate [cytosol] + Phosphatidylglycerol (didodecanoyl, n-C12:0) [periplasm] | several | - | WP_036430660.1 or WP_036431420.1 | -
Phosphatidylglycerol transport via ABC system (n-C14:0, periplasm) | ATP [cytosol] + H2O [cytosol] + Phosphatidylglycerol (ditetradecanoyl, n-C14:0) [cytosol] → ADP [cytosol] + H+ [cytosol] + Phosphate [cytosol] + Phosphatidylglycerol (ditetradecanoyl, n-C14:0) [periplasm] | several | - | WP_036430660.1 or WP_036431420.1 | -
Phosphatidylglycerol transport via ABC system (n-C16:0, periplasm) | ATP [cytosol] + H2O [cytosol] + Phosphatidylglycerol (dihexadecanoyl, n-C16:0) [cytosol] → ADP [cytosol] + H+ [cytosol] + Phosphate [cytosol] + Phosphatidylglycerol (dihexadecanoyl, n-C16:0) [periplasm] | several | - | WP_036430660.1 or WP_036431420.1 | -
Phosphatidylglycerol transport via ABC system (n-C16:1, periplasm) | ATP [cytosol] + H2O [cytosol] + Phosphatidylglycerol (dihexadec-9-enoyl, n-C16:1) [cytosol] → ADP [cytosol] + H+ [cytosol] + Phosphate [cytosol] + Phosphatidylglycerol (dihexadec-9-enoyl, n-C16:1) [periplasm] | several | - | WP_036430660.1 or WP_036431420.1 | -
Phosphatidylglycerol transport via ABC system (n-C18:0, periplasm) | ATP [cytosol] + H2O [cytosol] + Phosphatidylglycerol (dioctadecanoyl, n-C18:0) [cytosol] → ADP [cytosol] + H+ [cytosol] + Phosphate [cytosol] + Phosphatidylglycerol (dioctadecanoyl, n-C18:0) [periplasm] | several | - | WP_036430660.1 or WP_036431420.1 | -
Phosphatidylglycerol transport via ABC system (n-C18:1, periplasm) | ATP [cytosol] + H2O [cytosol] + Phosphatidylglycerol (dioctadec-11-enoyl, n-C18:1) [cytosol] → ADP [cytosol] + H+ [cytosol] + Phosphate [cytosol] + Phosphatidylglycerol (dioctadec-11-enoyl, n-C18:1) [periplasm] | several | - | WP_036430660.1 or WP_036431420.1 | -
Phosphatidylglycerophosphate transport via ABC system (n-C14:0, periplasm) | ATP [cytosol] + H2O [cytosol] + Phosphatidylglycerophosphate (ditetradecanoyl, n-C14:0) [cytosol] → ADP [cytosol] + H+ [cytosol] + Phosphate [cytosol] + Phosphatidylglycerophosphate (ditetradecanoyl, n-C14:0) [periplasm] | several | - | WP_036430660.1 or WP_036431420.1 | -
Phosphatidylglycerophosphate transport via ABC system (n-C16:0, periplasm) | ATP [cytosol] + H2O [cytosol] + Phosphatidylglycerophosphate (dihexadecanoyl, n-C16:0) [cytosol] → ADP [cytosol] + H+ [cytosol] + Phosphate [cytosol] + Phosphatidylglycerophosphate (dihexadecanoyl, n-C16:0) [periplasm] | several | - | WP_036430660.1 or WP_036431420.1 | -
Phosphatidylglycerophosphate transport via ABC system (n-C16:1, periplasm) | ATP [cytosol] + H2O [cytosol] + Phosphatidylglycerophosphate (dihexadec-9-enoyl, n-C16:1) [cytosol] → ADP [cytosol] + H+ [cytosol] + Phosphate [cytosol] + Phosphatidylglycerophosphate (dihexadec-9-enoyl, n-C16:1) [periplasm] | several | - | WP_036430660.1 or WP_036431420.1 | -
Phosphatidylglycerophosphate transport via ABC system (n-C18:0, periplasm) | ATP [cytosol] + H2O [cytosol] + Phosphatidylglycerophosphate (dioctadecanoyl, n-C18:0) [cytosol] → ADP [cytosol] + H+ [cytosol] + Phosphate [cytosol] + Phosphatidylglycerophosphate (dioctadecanoyl, n-C18:0) [periplasm] | several | - | WP_036430660.1 or WP_036431420.1 | -
Phosphatidylglycerophosphate transport via ABC system (n-C18:1, periplasm) | ATP [cytosol] + H2O [cytosol] + Phosphatidylglycerophosphate (dioctadec-11-enoyl, n-C18:1) [cytosol] → ADP [cytosol] + H+ [cytosol] + Phosphate [cytosol] + Phosphatidylglycerophosphate (dioctadec-11-enoyl, n-C18:1) [periplasm] | several | - | WP_036430660.1 or WP_036431420.1 | -
Salmochelin S4 transport via ABC system periplasm | ATP [cytosol] + H2O [cytosol] + Salmochelin-S4 [cytosol] → ADP [cytosol] + H+ [cytosol] + Phosphate [cytosol] + Salmochelin-S4 [periplasm] | several | - | WP_036431419.1 | -
L-threonine reversible transport via proton symport (periplasm) | H+ [periplasm] + L-Threonine [periplasm] ⇌ H+ [cytosol] + L-Threonine [cytosol] | several | - | - | -
L-threonine  via sodium symport (periplasm) | Sodium [periplasm] + L-Threonine [periplasm] → Sodium [cytosol] + L-Threonine [cytosol] | several | - | - | -